Cell wall organisation > cellulose > cellulose synthase complex (CSC) > microtubule-dependent CSC insertion > regulatory protein (CSI)
Sorghum bicolor, MapMan bin assignment (PLAZA 5.0)

Identifier: 21.1.1.4.2
Parent bin: Cell wall organisation > cellulose > cellulose synthase complex (CSC) > microtubule-dependent CSC insertion

Genes assigned to this bin (2):
- LOC8065506 (protein CELLULOSE SYNTHASE INTERACTIVE 1)
- LOC8072779 (protein CELLULOSE SYNTHASE INTERACTIVE 3)
